Phosphatidylethanolamine biosynthesis in Xenorhabdus koppenhoeferi

Class: Phospholipid metabolism. Proteins placed by automatic annotation (unreviewed entries).

Sub-pathway: phosphatidylethanolamine from CDP-diacylglycerol
Step 2 of 2: phosphatidylserine decarboxylase (EC 4.1.1.65). Genes: psd (SAMN05421784_10958, A0A1I7GQE7)
  a 1,2-diacyl-sn-glycero-3-phospho-L-serine + H(+) = a 1,2-diacyl-sn-glycero-3-phosphoethanolamine + CO2 [RHEA:20828]

Not placed at a step:
Other members. Genes: SAMN05421784_1362 (A0A1I7JN55)
